Organism: Zea mays
Source: MapMan bin assignment (MapMan store resource 537)

Genes assigned to this bin (1):
- LOC100282969 (50S ribosomal protein L34-like)

MapMan bin: Protein biosynthesis > organelle machinery > plastidial ribosome biogenesis > large ribosomal subunit proteome > component bL34c
Identifier: 17.6.2.2.29
Parent bin: Protein biosynthesis > organelle machinery > plastidial ribosome biogenesis > large ribosomal subunit proteome
